RNA biosynthesis > transcriptional regulation (part 1 of 3)
Sorghum bicolor, MapMan bin assignment (PLAZA 5.0)

Identifier: 15.5
Parent bin: RNA biosynthesis
Child terms with annotated genes: RNA biosynthesis > transcriptional regulation > C2C2 transcription factor superfamily (88); RNA biosynthesis > transcriptional regulation > transcription factor (E2F) (6); RNA biosynthesis > transcriptional regulation > transcription factor (EIL) (6); RNA biosynthesis > transcriptional regulation > transcription factor (GRAS) (81); RNA biosynthesis > transcriptional regulation > transcription factor (HSF) (24); RNA biosynthesis > transcriptional regulation > transcription factor (MADS/AGL) (78); RNA biosynthesis > transcriptional regulation > transcription factor (C2H2-ZF) (108); RNA biosynthesis > transcriptional regulation > transcription factor (C3H-ZF) (33); RNA biosynthesis > transcriptional regulation > transcription factor (NAC) (124); RNA biosynthesis > transcriptional regulation > transcription factor (SBP) (19); RNA biosynthesis > transcriptional regulation > transcription factor (TCP) (19); RNA biosynthesis > transcriptional regulation > MYB  transcription factor superfamily (218); RNA biosynthesis > transcriptional regulation > transcription factor (Trihelix) (21); RNA biosynthesis > transcriptional regulation > transcription factor (TUB) (13); RNA biosynthesis > transcriptional regulation > WRKY transcription factor activity (105); RNA biosynthesis > transcriptional regulation > transcription factor (ARR-B) (12); RNA biosynthesis > transcriptional regulation > transcription factor (AS2/LOB) (34); RNA biosynthesis > transcriptional regulation > transcription factor (ARID) (3); RNA biosynthesis > transcriptional regulation > transcription factor (CAMTA) (8); RNA biosynthesis > transcriptional regulation > transcription factor (ELF3) (2); RNA biosynthesis > transcriptional regulation > transcription factor (GeBP) (8); RNA biosynthesis > transcriptional regulation > transcription factor (PHD) (7); RNA biosynthesis > transcriptional regulation > Homeobox  transcription factor superfamily (108); RNA biosynthesis > transcriptional regulation > transcription factor (bHLH) (192); RNA biosynthesis > transcriptional regulation > transcription factor (S1Fa) (1); RNA biosynthesis > transcriptional regulation > transcription factor (BBR/BPC) (5); RNA biosynthesis > transcriptional regulation > transcription factor (BSD) (9); RNA biosynthesis > transcriptional regulation > transcription factor (VOZ) (2); RNA biosynthesis > transcriptional regulation > transcription factor (OFP) (37); RNA biosynthesis > transcriptional regulation > phosphatase-type transcription factor (DBP) (6); RNA biosynthesis > transcriptional regulation > transcription factor (BZR) (8); RNA biosynthesis > transcriptional regulation > transcription factor (LFY) (1); RNA biosynthesis > transcriptional regulation > transcription factor (LIM) (5); RNA biosynthesis > transcriptional regulation > bZIP  transcription factor superfamily (102); RNA biosynthesis > transcriptional regulation > transcription factor (HRT) (1); RNA biosynthesis > transcriptional regulation > transcription factor (PLATZ) (17); RNA biosynthesis > transcriptional regulation > transcription factor (ULT) (1); RNA biosynthesis > transcriptional regulation > transcription factor (TIFY) (14); RNA biosynthesis > transcriptional regulation > transcription factor (FRS/FRF) (62); RNA biosynthesis > transcriptional regulation > transcription factor (SRS) (6); RNA biosynthesis > transcriptional regulation > transcription factor (HUA2) (3); RNA biosynthesis > transcriptional regulation > transcription factor (DPB3) (2); RNA biosynthesis > transcriptional regulation > NF-Y transcription factor complex (28); RNA biosynthesis > transcriptional regulation > B3  transcription factor superfamily (63); RNA biosynthesis > transcriptional regulation > GRF-GIF transcription factor complex (13); RNA biosynthesis > transcriptional regulation > transcriptional repression (29); RNA biosynthesis > transcriptional regulation > transcriptional co-activator (BET/GTE) (10); RNA biosynthesis > transcriptional regulation > transcriptional co-activator (P15) (2); RNA biosynthesis > transcriptional regulation > transcriptional co-regulator (Pirin) (3); RNA biosynthesis > transcriptional regulation > NIN-like  transcription factor superfamily (11); RNA biosynthesis > transcriptional regulation > AP2/ERF  transcription factor superfamily (130); RNA biosynthesis > transcriptional regulation > AHL transcription factor superfamily (25); RNA biosynthesis > transcriptional regulation > transcription factor (TCX/CPP) (8)

RNA biosynthesis > transcriptional regulation > C2C2 transcription factor superfamily (88):
- LOC110430048 (dof zinc finger protein DOF5.1-like)
- LOC110430900 (GATA transcription factor 20-like)
- LOC110430962 (B-box zinc finger protein 22-like)
- LOC110433298 (GATA transcription factor 23-like)
- LOC110434350 (GATA transcription factor 6-like)
- LOC110435797 (GATA transcription factor 7-like)
- LOC8054666 (cyclic dof factor 2)
- LOC8054891 (B-box zinc finger protein 18)
- LOC8054973 (B-box zinc finger protein 24)
- LOC8055063 (GATA transcription factor 5)
- LOC8055366 (dof zinc finger protein MNB1A)
- LOC8055476 (dof zinc finger protein PBF)
- LOC8055653 (GATA transcription factor 2)
- LOC8055733 (B-box zinc finger protein 22)
- LOC8055926 (B-box zinc finger protein 20)
- LOC8055941 (GATA transcription factor 26)
- LOC8056613 (dof zinc finger protein DOF4.6)
- LOC8056719 (GATA transcription factor 26)
- LOC8056888 (protein DROOPING LEAF)
- LOC8057044 (dof zinc finger protein DOF2.4)
- LOC8059668 (zinc finger protein CONSTANS-LIKE 3)
- LOC8060138 (GATA transcription factor 15)
- LOC8060206 (zinc finger protein CONSTANS-LIKE 4)
- LOC8060514 (GATA transcription factor 19)
- LOC8060596 (zinc finger protein CONSTANS-LIKE 15)
- LOC8060971 (dof zinc finger protein DOF5.1)
- LOC8061192 (GATA transcription factor 2)
- LOC8062195 (protein YABBY 2)
- LOC8062509 (dof zinc finger protein DOF3.4)
- LOC8062912 (zinc finger protein CONSTANS-LIKE 16)
- LOC8063620 (GATA transcription factor 15)
- LOC8063745 (dof zinc finger protein MNB1A)
- LOC8064546 (uncharacterized LOC8064546)
- LOC8064932 (cyclic dof factor 1)
- LOC8065027 (putative GATA transcription factor 22)
- LOC8065617 (B-box zinc finger protein 20)
- LOC8065765 (zinc finger protein CONSTANS-LIKE 16)
- LOC8065811 (dof zinc finger protein DOF2.4)
- LOC8066529 (dof zinc finger protein PBF)
- LOC8067064 (protein YABBY 3)
- LOC8067268 (GATA transcription factor 18)
- LOC8067504 (dof zinc finger protein DOF2.4)
- LOC8068002 (dof zinc finger protein DOF2.4)
- LOC8068101 (dof zinc finger protein DOF2.4)
- LOC8068943 (GATA transcription factor 12)
- LOC8070522 (translation initiation factor IF-2)
- LOC8071489 (protein YABBY 6)
- LOC8071499 (GATA transcription factor 4)
- LOC8071748 (mucin-7)
- LOC8071759 (zinc finger protein CONSTANS-LIKE 9)
- LOC8072434 (B-box zinc finger protein 24)
- LOC8072499 (uncharacterized LOC8072499)
- LOC8072813 (zinc finger protein CONSTANS-LIKE 9)
- LOC8073155 (dof zinc finger protein DOF3.1)
- LOC8073714 (B-box zinc finger protein 24)
- LOC8073765 (putative GATA transcription factor 22)
- LOC8074042 (uncharacterized LOC8074042)
- LOC8074146 (GATA transcription factor 15)
- LOC8074410 (zinc finger protein CONSTANS-LIKE 13)
- LOC8074627 (protein CHLOROPLAST IMPORT APPARATUS 2)
- LOC8074824 (dof zinc finger protein DOF1.6)
- LOC8075170 (protein YABBY 4)
- LOC8075562 (GATA transcription factor 12)
- LOC8075606 (uncharacterized LOC8075606)
- LOC8076041 (dof zinc finger protein DOF4.6)
- LOC8076389 (zinc finger protein HD1)
- LOC8076466 (dof zinc finger protein DOF5.8)
- LOC8077488 (dof zinc finger protein DOF2.4)
- LOC8078579 (cyclic dof factor 2)
- LOC8078881 (B-box zinc finger protein 20)
- LOC8079871 (suppressor of ferric uptake 1)
- LOC8080199 (GATA transcription factor 16)
- LOC8081502 (dof zinc finger protein DOF3.6)
- LOC8082122 (cyclic dof factor 1)
- LOC8083323 (protein YABBY 5)
- LOC8083331 (GATA transcription factor 5)
- LOC8083803 (GATA transcription factor 15)
- LOC8083902 (protein YABBY 7)
- LOC8084320 (B-box zinc finger protein 22)
- LOC8084351 (dof zinc finger protein DOF3.4)
- LOC8084674 (GATA transcription factor 8)
- LOC8085828 (cyclic dof factor 2)
- LOC8086191 (uncharacterized LOC8086191)
- LOC8086428 (protein YABBY 1)
- Sobic.004G249500
- Sobic.005G022400
- Sobic.008G051500
- Sobic.008G051700

RNA biosynthesis > transcriptional regulation > transcription factor (E2F) (6):
- LOC8073003 (transcription factor E2FA)
- LOC8061495 (E2F transcription factor-like E2FE)
- LOC8080262 (transcription factor E2FB)
- LOC8061020 (transcription factor E2FA)
- LOC8079845 (transcription factor E2FB)
- Sobic.004G243900

RNA biosynthesis > transcriptional regulation > transcription factor (EIL) (6):
- LOC8073417 (ETHYLENE INSENSITIVE 3-like 5 protein)
- LOC8078580 (ETHYLENE INSENSITIVE 3-like 1 protein)
- LOC8083691 (ETHYLENE INSENSITIVE 3-like 1 protein)
- LOC8068938 (putative ETHYLENE INSENSITIVE 3-like 4 protein)
- LOC8064849 (ETHYLENE INSENSITIVE 3-like 3 protein)
- LOC8064030 (ETHYLENE INSENSITIVE 3-like 3 protein)

RNA biosynthesis > transcriptional regulation > transcription factor (GRAS) (81):
LOC110429621, LOC8079944, LOC8070203, LOC110436485, LOC8076216, LOC8057357, LOC8060431, LOC8078983, LOC110435509, LOC8086035, LOC8067884, LOC8084398, LOC8062929, LOC8067318, LOC8068371, LOC8058755, LOC8083105, LOC110434615, LOC8080423, LOC8068115, LOC8077672, LOC8077020, LOC8070204, LOC8070201, LOC8062981,
LOC8058376, LOC8075832, LOC8076888, LOC8067319, LOC8054264, LOC8080111, LOC8076385, LOC8064560, LOC8071637, Sobic.005G229600, Sobic.005G209100, LOC8058364, LOC8080069, LOC110429610, LOC8077673, LOC8056128, LOC8062980, LOC8078812, LOC8073212, LOC110435678, LOC110430288, LOC8076380, LOC8067317, LOC8076981, LOC8085632,
Sobic.005G209300, LOC8076383, LOC8084092, LOC8058890, LOC8070665, LOC8076375, LOC8076377, LOC8086037, LOC110433963, LOC110429790, LOC8056354, Sobic.010G115450, LOC8081328, Sobic.003G386900, LOC8076373, LOC8075863, LOC8076691, LOC8073936, LOC8066249, Sobic.010G189500, Sobic.001G174100, LOC8067627, LOC8063355, LOC8079178, LOC8076384,
LOC8070352, Sobic.005G230500, LOC8076379, LOC8058233, LOC8055973, LOC8079855

RNA biosynthesis > transcriptional regulation > transcription factor (HSF) (24):
- LOC8063703 (heat stress transcription factor B-1)
- LOC8060849 (heat stress transcription factor A-1)
- LOC8085272 (heat stress transcription factor A-9)
- LOC8082148 (heat stress transcription factor A-2d)
- LOC8061989 (putative heat stress transcription factor A-6a)
- LOC8061953 (heat stress transcription factor C-2b)
- LOC8073087 (heat stress transcription factor B-4b)
- LOC8059617 (heat stress transcription factor A-3)
- LOC8084440 (heat stress transcription factor A-4d)
- LOC8056614 (heat stress transcription factor B-2a)
- LOC8073808 (heat stress transcription factor C-2a)
- LOC8072075 (heat stress transcription factor A-4b)
- LOC8078621 (heat stress transcription factor A-6a)
- LOC110436775 (heat stress transcription factor B-2b-like)
- LOC8060732 (heat stress transcription factor A-2b)
- LOC8081260 (heat stress transcription factor A-2e)
- LOC110433170 (heat stress transcription factor B-2c)
- LOC8082603 (heat stress transcription factor B-4d)
- LOC8056054 (heat stress transcription factor A-5)
- LOC8081045 (heat stress transcription factor B-4c)
- LOC8059440 (heat stress transcription factor A-2c)
- LOC8075538 (heat stress transcription factor C-1b)
- LOC8084856 (heat stress transcription factor C-1a)
- LOC8085952 (heat stress transcription factor A-2a)

RNA biosynthesis > transcriptional regulation > transcription factor (MADS/AGL) (78):
- LOC8058469 (MADS-box transcription factor 4)
- LOC8064102 (MADS-box transcription factor 20)
- LOC8084809 (transcription factor RLM1)
- LOC8076029 (MADS-box transcription factor 6)
- LOC110431745 (MADS-box transcription factor 56-like)
- LOC8054531 (MADS-box transcription factor 15)
- LOC8063009 (agamous-like MADS-box protein AGL80)
- LOC8076119 (MADS-box protein ZMM17)
- LOC8077968 (MADS-box transcription factor 50)
- LOC110434910 (MADS-box transcription factor 57-like)
- LOC8070556 (MADS-box transcription factor 27)
- LOC8057478 (MADS-box transcription factor 27)
- LOC8058971 (MADS-box transcription factor 8)
- LOC8155654 (agamous-like MADS-box protein AGL61)
- Sobic.002G026500
- Sobic.003G399166
- LOC8063141 (MADS-box transcription factor 2)
- Sobic.005G180300
- LOC8074371 (agamous-like MADS-box protein AGL80)
- LOC8064556 (agamous-like MADS-box protein AGL80)
- LOC8063965 (MADS-box transcription factor 31)
- Sobic.002G026600
- LOC8085379 (agamous-like MADS-box protein AGL61)
- LOC8080034 (MADS-box transcription factor 55)
- LOC8073060 (agamous-like MADS-box protein AGL61)
- LOC8057680 (MADS-box transcription factor 17)
- LOC8069817 (MADS-box transcription factor 32)
- Sobic.002G081000
- Sobic.007G090412
- LOC8079807 (MADS-box transcription factor 51)
- LOC8078449 (agamous-like MADS-box protein AGL23)
- LOC110430121 (MADS-box transcription factor 3-like)
- LOC8086095 (agamous-like MADS-box protein AGL29)
- LOC8066697 (agamous-like MADS-box protein AGL80)
- LOC8064227 (agamous-like MADS-box protein AGL80)
- Sobic.002G027401
- LOC8082802 (uncharacterized LOC8082802)
- LOC8082819 (MADS-box transcription factor 33)
- LOC8082822 (MADS-box transcription factor 13)
- LOC8061587 (MADS-box transcription factor 30)
- LOC8068203 (MADS-box transcription factor 56)
- LOC8086229 (MADS-box transcription factor 34)
- Sobic.007G090421
- LOC8069120 (agamous-like MADS-box protein AGL29)
- LOC8062442 (MADS-box transcription factor 21)
- LOC8070705 (agamous-like MADS-box protein AGL62)
- LOC8080509 (MADS-box transcription factor 3)
- LOC8074825 (agamous-like MADS-box protein AGL29)
- LOC8064983 (MADS-box transcription factor 16)
- LOC8070870 (MADS-box transcription factor 5)
- LOC8060949 (MADS-box transcription factor 51)
- LOC8065503 (agamous-like MADS-box protein AGL66)
- LOC8075852 (MADS-box transcription factor 26)
- Sobic.005G180400
- LOC8066077 (MADS-box transcription factor 26)
- LOC8079022 (MADS-box transcription factor 18)
- LOC8070180 (agamous-like MADS-box protein AGL65)
- LOC8060808 (MADS-box transcription factor 51)
- LOC8069122 (agamous-like MADS-box protein AGL29)
- LOC8061325 (agamous-like MADS-box protein AGL29)
- Sobic.005G180200
- LOC8084810 (uncharacterized LOC8084810)
- LOC110431897 (MADS-box transcription factor 47-like)
- LOC8078136 (agamous-like MADS-box protein AGL80)
- LOC8086096 (agamous-like MADS-box protein AGL29)
- LOC8075658 (MADS-box transcription factor 23)
- LOC8066698 (agamous-like MADS-box protein AGL80)
- Sobic.004G051500
- LOC8061938 (agamous-like MADS-box protein AGL62)
- LOC110434489 (MADS-box transcription factor 22)
- LOC8060611 (MADS-box transcription factor 7)
- LOC8074374 (agamous-like MADS-box protein AGL80)
- LOC8056887 (MADS-box transcription factor 1)
- LOC8074372 (agamous-like MADS-box protein AGL80)
- Sobic.003G398600
- LOC8085925 (MADS-box transcription factor 14)
- LOC8085163 (uncharacterized LOC8085163)
- LOC8086331 (uncharacterized LOC8086331)

RNA biosynthesis > transcriptional regulation > transcription factor (C2H2-ZF) (108):
LOC8073914, LOC8055191, LOC8060292, LOC8057370, LOC8062458, LOC8077328, LOC8062036, LOC8071479, LOC8059712, LOC110436487, LOC8057799, LOC8079658, Sobic.009G067700, LOC8078954, LOC8064886, LOC8072505, LOC8055368, LOC8054489, LOC8077265, LOC8070886, LOC8081129, LOC8058384, Sobic.001G330400, LOC8054725, LOC8056806,
LOC8074200, LOC8066257, LOC8064966, LOC8080478, Sobic.003G242400, LOC8071079, LOC8057369, LOC8077242, LOC8081131, LOC8080654, LOC8073633, LOC8060620, LOC8086042, LOC8078868, LOC8061361, LOC8083374, LOC8062759, LOC8081028, LOC8062560, Sobic.007G149750, LOC8086194, LOC8083302, LOC8081474, LOC8068935, LOC8076513,
LOC8085300, LOC110435049, LOC8082835, LOC8067342, LOC8078068, LOC8077243, LOC8066400, LOC8084421, LOC8080477, LOC8066035, LOC8063219, LOC8074151, LOC8057368, LOC8072552, LOC8078623, Sobic.003G242300, LOC8056008, LOC8060641, LOC8076353, LOC8080489, LOC8083914, Sobic.005G025100, LOC8078874, LOC8085446, LOC8081127,
LOC8081900, LOC8066003, LOC8064508, LOC8076227, LOC8059423, LOC8065969, LOC8058010, LOC8076228, Sobic.003G025500, LOC8057591, LOC8073724, LOC110436021, LOC8081884, LOC8067642, LOC8086126, LOC8056820, LOC8075855, LOC8054291, LOC8080761, LOC8080658, LOC8081929, LOC8062351, LOC8080762, LOC110433576, LOC8058383,
LOC8058747, LOC8057256, LOC8085444, LOC8064680, LOC8073949, LOC8057828, LOC8074282, LOC8083375

RNA biosynthesis > transcriptional regulation > transcription factor (C3H-ZF) (33):
- LOC8078960 (putative zinc finger CCCH domain-containing protein 51)
- LOC8083677 (zinc finger CCCH domain-containing protein 22)
- LOC8085435 (zinc finger CCCH domain-containing protein 11)
- LOC8064417 (zinc finger CCCH domain-containing protein 63)
- LOC8080851 (zinc finger CCCH domain-containing protein 56)
- LOC8067145 (zinc finger CCCH domain-containing protein 23)
- LOC8078571 (zinc finger CCCH domain-containing protein 53)
- LOC8058230 (zinc finger CCCH domain-containing protein 9)
- LOC8081098 (putative zinc finger CCCH domain-containing protein 21)
- LOC8083034 (zinc finger CCCH domain-containing protein 53)
- LOC8074672 (zinc finger CCCH domain-containing protein 13)
- LOC110436951 (zinc finger CCCH domain-containing protein 55-like)
- LOC110431810 (zinc finger CCCH domain-containing protein 54-like)
- LOC8077681 (zinc finger CCCH domain-containing protein 36)
- LOC8074481 (zinc finger CCCH domain-containing protein 5)
- LOC8082890 (zinc finger CCCH domain-containing protein 14)
- LOC8080240 (zinc finger CCCH domain-containing protein 24)
- LOC8063235 (zinc finger CCCH domain-containing protein 65)
- LOC8073221 (zinc finger CCCH domain-containing protein 17)
- LOC110431042 (zinc finger CCCH domain-containing protein 44-like)
- LOC8081973 (zinc finger CCCH domain-containing protein 18)
- LOC8070281 (zinc finger CCCH domain-containing protein 30)
- Sobic.001G128800
- LOC8078741 (zinc finger CCCH domain-containing protein 17)
- LOC110433867 (zinc finger CCCH domain-containing protein 8-like)
- LOC8074482 (zinc finger CCCH domain-containing protein 6)
- LOC8064714 (zinc finger CCCH domain-containing protein 39)
- LOC8054148 (uncharacterized LOC8054148)
- LOC8054618 (zinc finger CCCH domain-containing protein 59)
- LOC8078622 (zinc finger CCCH domain-containing protein 7)
- LOC8083300 (zinc finger CCCH domain-containing protein 13)
- LOC110433908 (zinc finger CCCH domain-containing protein 12-like)
- LOC8070284 (zinc finger CCCH domain-containing protein 31)

RNA biosynthesis > transcriptional regulation > transcription factor (NAC) (124):
LOC110429633, LOC110429792, LOC110430143, LOC110430538, LOC110433924, LOC110434003, LOC110436208, LOC110436287, LOC8054749, LOC8054756, LOC8054797, LOC8055288, LOC8055331, LOC8055473, LOC8055613, LOC8055710, LOC8055711, LOC8055787, LOC8056349, LOC8056470, LOC8057074, LOC8057416, LOC8057477, LOC8057801, LOC8058344,
LOC8058462, LOC8058529, LOC8058715, LOC8058861, LOC8060238, LOC8060937, LOC8061449, LOC8061538, LOC8061852, LOC8061978, LOC8062253, LOC8062364, LOC8062451, LOC8062617, LOC8063245, LOC8064020, LOC8064306, LOC8065221, LOC8065510, LOC8066098, LOC8066147, LOC8066160, LOC8066377, LOC8066436, LOC8066642,
LOC8067141, LOC8067634, LOC8067880, LOC8067923, LOC8068292, LOC8068557, LOC8068877, LOC8069067, LOC8069118, LOC8069252, LOC8069283, LOC8070554, LOC8070620, LOC8070643, LOC8071916, LOC8072366, LOC8072757, LOC8072758, LOC8073646, LOC8074179, LOC8074180, LOC8074593, LOC8074719, LOC8075407, LOC8075854,
LOC8076977, LOC8077829, LOC8077939, LOC8078070, LOC8078339, LOC8078572, LOC8078577, LOC8078886, LOC8079264, LOC8079742, LOC8079825, LOC8080242, LOC8080831, LOC8080837, LOC8081046, LOC8081324, LOC8081834, LOC8082601, LOC8082811, LOC8083036, LOC8083201, LOC8083682, LOC8083941, LOC8084562, LOC8084661,
LOC8084681, LOC8085025, LOC8085048, LOC8085389, LOC8085734, LOC8085817, LOC8086392, Sobic.001G040900, Sobic.001G045500, Sobic.002G295400, Sobic.003G035100, Sobic.003G101100, Sobic.003G110932, Sobic.003G254850, Sobic.003G255000, Sobic.005G095800, Sobic.006G118150, Sobic.006G118200, Sobic.006G141900, Sobic.006G174725, Sobic.008G017600, Sobic.008G057700, Sobic.010G090850, Sobic.010G155000

RNA biosynthesis > transcriptional regulation > transcription factor (SBP) (19):
LOC8085123, LOC8069951, LOC8057899, LOC8058456, LOC8055967, LOC8079612, LOC8076140, LOC8079806, LOC8060303, LOC8064025, LOC8075819, LOC8058970, LOC8079685, LOC8060951, LOC8076126, LOC8064852, LOC8080721, LOC8065582, LOC8077483

RNA biosynthesis > transcriptional regulation > transcription factor (TCP) (19):
- LOC110434410 (transcription factor TCP14-like)
- LOC110436807 (transcription factor PCF2-like)
- LOC8055812 (transcription factor PCF5)
- LOC8059025 (transcription factor PCF2)
- LOC8059375 (transcription factor TCP20)
- LOC8062930 (transcription factor TEOSINTE BRANCHED 1)
- LOC8065521 (transcription factor TCP14)
- LOC8067752 (transcription factor PCF1)
- LOC8072107 (uncharacterized LOC8072107)
- LOC8074795 (transcription factor TCP7)
- LOC8075598 (transcription factor PCF7)
- LOC8075661 (transcription factor TEOSINTE BRANCHED 1)
- LOC8079512 (transcription factor PCF5)
- LOC8080107 (transcription factor PCF8)
- LOC8082858 (transcription factor TCP7)
- LOC8083919 (transcription factor PCF6)
- LOC8084416 (transcription factor PCF8)
- LOC8084453 (transcription factor TCP7)
- LOC8086415 (transcription factor PCF6)

RNA biosynthesis > transcriptional regulation > MYB  transcription factor superfamily (218):
LOC8059988, LOC8077571, LOC8060819, LOC8073322, LOC8086016, LOC8062489, LOC8075385, LOC8075933, LOC110431210, LOC8071726, LOC8072684, LOC8074989, LOC8063503, LOC8085503, LOC8065632, LOC8059096, LOC8084002, LOC8065782, LOC8085197, LOC8078889, LOC8068109, LOC8084185, LOC8085988, LOC8084355, LOC8083191,
LOC8085743, LOC8068849, LOC8058075, LOC8067829, LOC8076554, LOC8083361, LOC8064173, LOC8066218, LOC8069722, LOC8068183, LOC8063615, LOC8086186, LOC8077831, LOC8068060, LOC8069712, LOC8071730, LOC8062578, LOC8063857, LOC8062084, LOC8078133, LOC110429855, LOC8072504, LOC8077823, LOC8066871, LOC8078076,
LOC8076046, LOC8059197, LOC8054657, LOC8080767, LOC8069474, LOC8066610, LOC8064723, LOC8064667, LOC8075952, LOC8083751, Sobic.009G036500, LOC8064724, LOC8073365, LOC8069392, LOC110434077, LOC8068182, LOC110437477, LOC8058093, LOC110429526, LOC8056325, LOC8077024, Sobic.009G024700, LOC8064668, LOC8067828, LOC8057846,
LOC8083710, LOC8080706, LOC8074528, LOC8073887, LOC8068692, LOC8082703, LOC110432823, LOC8061725, LOC8069773, LOC8078584, LOC8055374, LOC8085235, Sobic.009G039600, LOC8074564, LOC8084840, LOC8070555, LOC8155723, LOC8077877, LOC8075389, LOC8068029, LOC8077685, LOC8076125, LOC110431636, LOC8057890, LOC8073158,
LOC8079379, LOC8059150, LOC8075668, LOC8063920, LOC8065907, LOC8068214, LOC8068215, LOC8056432, LOC8083010, LOC8061537, LOC8084050, LOC8060330, LOC8065771, LOC8060109, LOC8080836, LOC8060313, LOC8058913, LOC8065753, LOC8055799, LOC8081124, LOC8082420, LOC8058687, LOC8070622, LOC8065795, LOC8084356
